Nitrate reduction (assimilation) in Mesobacillus foraminis

Class: Nitrogen metabolism. Proteins placed by automatic annotation (unreviewed entries).

Other members. Genes: EV146_11945 (A0A4R2B043), EV146_103302 (A0A4R2BKW1)
